Propanoate metabolism in Streptomyces catenulae NRRL B 2342
Subsystem of EMBL GEMs Streptomyces catenulae NRRL B 2342, a genome-scale metabolic model of Streptomyces catenulae NRRL B 2342. It holds 3 reactions and 8 genes.
The model file names no subsystems; reactions are grouped by the subsystem or pathway that their identifiers have in BiGG, VMH, KEGG or MetaCyc, so a group may be only a fragment of its pathway.

- ATP + Coenzyme A + Propionate (n-C3:0) => AMP + Propanoyl-CoA + Diphosphate in the cytosol. Acetyl-CoA synthase (propionate) (EC 6.2.1.17), encoded by WP_030279199.1 or WP_030285399.1 or WP_051739232.1.
- ATP + Bicarbonate + Propanoyl-CoA => ADP + H+ + (S)-Methylmalonyl-CoA + Phosphate in the cytosol. Propionyl-CoA carboxylase (EC 6.4.1.3), encoded by (WP_030283196.1 and WP_051739925.1) or (WP_030284740.1 and WP_030288339.1) or (WP_030288339.1 and WP_051739925.1).
- Coenzyme A + Nicotinamide adenine dinucleotide + (S)-Methylmalonate semialdehyde => CO2 + Nicotinamide adenine dinucleotide - reduced + Propanoyl-CoA in the cytosol. (S)-Methylmalonate semialdehyde:NAD+ oxidoreductase (CoA-propanoylating) (EC 1.2.1.27), encoded by WP_030283146.1.